Starch and sucrose metabolism in Dysgonomonas gadei ATCC BAA 286
Subsystem of AGORA2 Dysgonomonas gadei ATCC BAA 286, a genome-scale metabolic model of Dysgonomonas gadei ATCC BAA 286, version 2.01. It holds 17 reactions and 32 genes.

reaction | equation | compartment | EC | gene rule | PMID
AMY1epp: Alpha-Amylase, Extracellular (Strch1 -> Strch2), periplasmatic | 8 H2O + starch, structure 1 (1,6-{7[1,4-Glc], 4[1,4-Glc]}) => 8 D-glucose + starch, structure 2 (1,6-{2[1,4-Glc], [1,4-Glc]}) | periplasm | - | - | -
O16G2epp: Oligo-1, 6-Glucosidase (Strch2 ->Strch3), Extracellular, periplasmatic | H2O + starch, structure 2 (1,6-{2[1,4-Glc], [1,4-Glc]}) => D-glucose + Maltose | periplasm | - | - | -
BGLA: 1,4-beta-D-Glucan glucohydrolase | cellobiose + H2O => 2 D-glucose | cytosol | 3.2.1.21 | (g.3127.peg.909 or g.3127.peg.1900 or g.3127.peg.522 or g.3127.peg.3052 or g.3127.peg.410 or g.3127.peg.2514 or g.3127.peg.3412) or (g.3127.peg.1703 or g.3127.peg.160 or g.3127.peg.2606 or g.3127.peg.1178 or g.3127.peg.3625 or g.3127.peg.1014) | -
MADGBG: beta-glucosidase (methyl-alpha-D-glucoside) | H2O + alpha-Methyl-D-glucoside <=> D-glucose + methanol | cytosol | 3.2.1.21 | g.3127.peg.909 or g.3127.peg.1900 or g.3127.peg.522 or g.3127.peg.3052 or g.3127.peg.410 or g.3127.peg.2514 or g.3127.peg.3412 | -
MBDGBG: beta-glucosidase | H2O + beta-Methylglucoside <=> D-glucose + methanol | cytosol | 3.2.1.21 | g.3127.peg.410 or g.3127.peg.3412 or g.3127.peg.2514 or g.3127.peg.909 or g.3127.peg.1900 or g.3127.peg.3052 or g.3127.peg.522 | -
FFSD: beta-fructofuranosidase | H2O + Sucrose 6-phosphate => D-Fructose + D-Glucose 6-phosphate | cytosol | 3.2.1.26 | g.3127.peg.1420 or g.3127.peg.149 | -
TRE6PS: alpha,alpha-trehalose-phosphate synthase (UDP-forming) | D-Glucose 6-phosphate + UDPglucose => H+ + alpha,alpha-Trehalose 6-phosphate + UDP | cytosol | 2.4.1.15 | g.3127.peg.2439 or g.3127.peg.3820 | -
TRE6PP: trehalose-phosphatase | H2O + alpha,alpha-Trehalose 6-phosphate => phosphate + Trehalose | cytosol | 3.1.3.12 | g.3127.peg.2439 or g.3127.peg.3820 | -
MTI: maltose trehalose isomerase | Trehalose <=> Maltose | cytosol | 5.4.99.16 | g.3127.peg.1927 or g.3127.peg.1184 | -
AMALT1: Amylomaltase (maltotriose) | Maltose + maltotriose => D-glucose + Maltotetraose | cytosol | 2.4.1.25 | g.3127.peg.949 | -
AMALT2: Amylomaltase (maltotetraose) | Maltose + Maltotetraose => D-glucose + maltopentaose | cytosol | 2.4.1.25 | g.3127.peg.949 | -
AMALT3: Amylomaltase (maltopentaose) | Maltose + maltopentaose => D-glucose + Maltohexaose | cytosol | 2.4.1.25 | g.3127.peg.949 | -
AMALT4: Amylomaltase (maltohexaose) | Maltose + Maltohexaose => D-glucose + maltoheptaose | cytosol | 2.4.1.25 | g.3127.peg.949 | -
MALT: Alpha-Glucosidase | H2O + Maltose => 2 D-glucose | cytosol | 3.2.1.20 | (g.3127.peg.2821 or g.3127.peg.3887 or g.3127.peg.2972 or g.3127.peg.1276 or g.3127.peg.2653 or g.3127.peg.2048 or g.3127.peg.1954) or g.3127.peg.3200 or g.3127.peg.1929 | -
TREH: Alpha, Alpha-Trehalase | H2O + Trehalose => 2 D-glucose | cytosol | 3.2.1.28 | g.3127.peg.1525 | -
GLCP: glycogen phosphorylase | Glycogen + phosphate => D-Glucose 1-phosphate | cytosol | - | g.3127.peg.2489 | -
G16BPS: 3 phospho D glyceroyl phosphate alpha D glucose 1 phosphate 6 phosphotransferase | 3-Phospho-D-glyceroyl phosphate + D-Glucose 1-phosphate <=> 3-Phospho-D-glycerate + Alpha-D-Glucose 1,6-bisphosphate | cytosol | - | g.3127.peg.1722 | -

Genes: g.3127.peg.949, g.3127.peg.909, g.3127.peg.1900, g.3127.peg.522, g.3127.peg.3052, g.3127.peg.410, g.3127.peg.2514, g.3127.peg.3412, g.3127.peg.1703, g.3127.peg.160, g.3127.peg.2606, g.3127.peg.1178, g.3127.peg.3625, g.3127.peg.1014, g.3127.peg.1420, g.3127.peg.149, g.3127.peg.1722, g.3127.peg.2489, g.3127.peg.2821, g.3127.peg.3887, g.3127.peg.2972, g.3127.peg.1276, g.3127.peg.2653, g.3127.peg.2048, g.3127.peg.1954, g.3127.peg.3200, g.3127.peg.1929, g.3127.peg.1927, g.3127.peg.1184, g.3127.peg.2439, g.3127.peg.3820, g.3127.peg.1525